MapMan bin: Phytohormone action > signalling peptides > CRP (cysteine-rich-peptide) category > RALF/RALFL-peptide activity > RALF/RALFL-precursor polypeptide
Species: Actinidia chinensis
Database: MapMan bin assignment (PLAZA 5.0)
Identifier: 11.10.2.4.1
Parent bin: Phytohormone action > signalling peptides > CRP (cysteine-rich-peptide) category > RALF/RALFL-peptide activity

Genes assigned to this bin (10):
Actinidia01102 Actinidia35563 Actinidia05645 Actinidia12658 Actinidia39467 Actinidia23291 Actinidia24836 Actinidia26128 Actinidia22642 Actinidia24837
